Glutathione biosynthesis in Kribbella sandramycini

Class: Sulfur metabolism. Proteins placed by automatic annotation (unreviewed entries).

Sub-pathway: glutathione from L-cysteine and L-glutamate
Step 2 of 2: glutathione synthase (EC 6.3.2.3). Genes: gshB (HPO96_31625, A0A7Y4P2I4)
  gamma-L-glutamyl-L-cysteine + glycine + ATP = glutathione + ADP + phosphate + H(+) [RHEA:13557]
